A KEGG organism pathway
Organism: Elizabethkingia miricola (Prokaryotes > Bacteria > Bacteroidota > Elizabethkingia)
Genes are placed on KEGG's reference pathway by orthology. The organism may not use every step.

Reactions
- L-Tyrosine => L-Tyrosyl-tRNA(Tyr). ATP + L-Tyrosine + tRNA(Tyr) <=> AMP + Diphosphate + L-Tyrosyl-tRNA(Tyr) (R02918, EC 6.1.1.1). Catalysed by tyrosyl-tRNA synthetase: tyrS (VO54_01284).
- L-Alanine => L-Alanyl-tRNA. ATP + L-Alanine + tRNA(Ala) <=> AMP + Diphosphate + L-Alanyl-tRNA (R03038, EC 6.1.1.7). Catalysed by alanyl-tRNA synthetase: alaS (VO54_01372).
- L-Arginine => L-Arginyl-tRNA(Arg). ATP + L-Arginine + tRNA(Arg) <=> AMP + Diphosphate + L-Arginyl-tRNA(Arg) (R03646, EC 6.1.1.19). Catalysed by arginyl-tRNA synthetase: argS (VO54_02038).
- L-Asparagine => L-Asparaginyl-tRNA(Asn). ATP + L-Asparagine + tRNA(Asn) <=> AMP + Diphosphate + L-Asparaginyl-tRNA(Asn) (R03648, EC 6.1.1.22). Catalysed by asparaginyl-tRNA synthetase: asnS (VO54_03267).
- L-Cysteine => L-Cysteinyl-tRNA(Cys). ATP + L-Cysteine + tRNA(Cys) <=> AMP + Diphosphate + L-Cysteinyl-tRNA(Cys) (R03650, EC 6.1.1.16). Catalysed by cysteinyl-tRNA synthetase: cysS (VO54_02254).
- L-Glutamate => L-Glutamyl-tRNA(Gln). ATP + L-Glutamate + tRNA(Gln) <=> AMP + Diphosphate + L-Glutamyl-tRNA(Gln) (R03651, EC 6.1.1.24). Catalysed by nondiscriminating glutamyl-tRNA synthetase: gltX (VO54_02340).
- L-Glutamine => Glutaminyl-tRNA. ATP + L-Glutamine + tRNA(Gln) <=> AMP + Diphosphate + Glutaminyl-tRNA (R03652, EC 6.1.1.18). Catalysed by glutaminyl-tRNA synthetase: glnS (VO54_03502).
- Glycine => Glycyl-tRNA(Gly). ATP + Glycine + tRNA(Gly) <=> AMP + Diphosphate + Glycyl-tRNA(Gly) (R03654, EC 6.1.1.14). Catalysed by glycyl-tRNA synthetase: glyQS (VO54_02723).
- L-Histidine => L-Histidyl-tRNA(His). ATP + L-Histidine + tRNA(His) <=> AMP + Diphosphate + L-Histidyl-tRNA(His) (R03655, EC 6.1.1.21). Catalysed by histidyl-tRNA synthetase: hisS (VO54_00199).
- L-Isoleucine => L-Isoleucyl-tRNA(Ile). ATP + L-Isoleucine + tRNA(Ile) <=> AMP + Diphosphate + L-Isoleucyl-tRNA(Ile) (R03656, EC 6.1.1.5). Catalysed by isoleucyl-tRNA synthetase: ileS (VO54_02396).
- L-Leucine => L-Leucyl-tRNA. ATP + L-Leucine + tRNA(Leu) <=> AMP + Diphosphate + L-Leucyl-tRNA (R03657, EC 6.1.1.4). Catalysed by leucyl-tRNA synthetase: leuS (VO54_02310).
- L-Lysine => L-Lysyl-tRNA. ATP + L-Lysine + tRNA(Lys) <=> AMP + Diphosphate + L-Lysyl-tRNA (R03658, EC 6.1.1.6). Catalysed by lysyl-tRNA synthetase, class II: lysS (VO54_00373).
- L-Methionine => L-Methionyl-tRNA. ATP + L-Methionine + tRNA(Met) <=> AMP + Diphosphate + L-Methionyl-tRNA (R03659, EC 6.1.1.10). Catalysed by methionyl-tRNA synthetase: metG (VO54_00299).
- L-Methionyl-tRNA + 10-Formyltetrahydrofolate <=> Tetrahydrofolate + N-Formylmethionyl-tRNA (R03940, EC 2.1.2.9). Catalysed by methionyl-tRNA formyltransferase: fmt (VO54_02150).
- L-Phenylalanine => L-Phenylalanyl-tRNA(Phe). ATP + L-Phenylalanine + tRNA(Phe) <=> AMP + Diphosphate + L-Phenylalanyl-tRNA(Phe) (R03660, EC 6.1.1.20). Catalysed by phenylalanyl-tRNA synthetase alpha chain: pheS (VO54_01587); phenylalanyl-tRNA synthetase beta chain: pheT (VO54_01174).
- L-Proline => L-Prolyl-tRNA(Pro). ATP + L-Proline + tRNA(Pro) <=> AMP + Diphosphate + L-Prolyl-tRNA(Pro) (R03661, EC 6.1.1.15). Catalysed by prolyl-tRNA synthetase: proS (VO54_03926).
- L-Serine => L-Seryl-tRNA(Ser). ATP + L-Serine + tRNA(Ser) <=> AMP + Diphosphate + L-Seryl-tRNA(Ser) (R03662, EC 6.1.1.11). Catalysed by seryl-tRNA synthetase: serS (VO54_02818).
- L-Threonine => L-Threonyl-tRNA(Thr). ATP + L-Threonine + tRNA(Thr) <=> AMP + Diphosphate + L-Threonyl-tRNA(Thr) (R03663, EC 6.1.1.3). Catalysed by threonyl-tRNA synthetase: thrS (VO54_00140).
- L-Tryptophan => L-Tryptophanyl-tRNA(Trp). ATP + L-Tryptophan + tRNA(Trp) <=> AMP + Diphosphate + L-Tryptophanyl-tRNA(Trp) (R03664, EC 6.1.1.2). Catalysed by tryptophanyl-tRNA synthetase: trpS (VO54_02405).
- L-Valine => L-Valyl-tRNA(Val). ATP + L-Valine + tRNA(Val) <=> AMP + Diphosphate + L-Valyl-tRNA(Val) (R03665, EC 6.1.1.9). Catalysed by valyl-tRNA synthetase: valS (VO54_03274).
- L-Aspartate => L-Aspartyl-tRNA(Asp). tRNA(Asp) + L-Aspartate + ATP <=> L-Aspartyl-tRNA(Asp) + Diphosphate + AMP (R05577, EC 6.1.1.12). Catalysed by aspartyl-tRNA synthetase: aspS (VO54_02285).
- L-Glutamate => L-Glutamyl-tRNA(Glu). tRNA(Glu) + L-Glutamate + ATP <=> L-Glutamyl-tRNA(Glu) + Diphosphate + AMP (R05578, EC 6.1.1.17, 6.1.1.24). Catalysed by glutamyl-tRNA synthetase: gltX.
- L-Serine => L-Seryl-tRNA(Sec). ATP + L-Serine + tRNA(Sec) <=> AMP + Diphosphate + L-Seryl-tRNA(Sec) (R08218, EC 6.1.1.11). Catalysed by seryl-tRNA synthetase: serS.

Other genes on the map
- VO54_00249: tRNA-Ala [K14218]
- VO54_00601: tRNA-Ala [K14218]
- VO54_02390: tRNA-Ala [K14218]
- VO54_03084: tRNA-Ala [K14218]
- VO54_03090: tRNA-Ala [K14218]
- VO54_03221: tRNA-Ala [K14218]
- VO54_00580: tRNA-Arg [K14219]
- VO54_01405: tRNA-Arg [K14219]
- VO54_01407: tRNA-Arg [K14219]
- VO54_03618: tRNA-Arg [K14219]
- VO54_03961: tRNA-Arg [K14219]
- VO54_03962: tRNA-Arg [K14219]
- VO54_02639: tRNA-Asn [K14220]
- VO54_01084: tRNA-Asp [K14221]
- VO54_01085: tRNA-Asp [K14221]
- VO54_01086: tRNA-Asp [K14221]
- VO54_01087: tRNA-Asp [K14221]
- VO54_02211: tRNA-Cys [K14222]
- VO54_02022: tRNA-Gln [K14223]
- VO54_02937: tRNA-Glu [K14224]
- VO54_02939: tRNA-Glu [K14224]
- VO54_02232: tRNA-Gly [K14225]
- VO54_02685: tRNA-Gly [K14225]
- VO54_02301: tRNA-His [K14226]
- VO54_00248: tRNA-Ile [K14227]
- VO54_02391: tRNA-Ile [K14227]
- VO54_03083: tRNA-Ile [K14227]
- VO54_03089: tRNA-Ile [K14227]
- VO54_03220: tRNA-Ile [K14227]
- VO54_01914: tRNA-Leu [K14228]
- VO54_02684: tRNA-Leu [K14228]
- VO54_02686: tRNA-Leu [K14228]
- VO54_03762: tRNA-Leu [K14228]
- VO54_01913: tRNA-Lys [K14229]
- VO54_01915: tRNA-Lys [K14229]
- VO54_00675: tRNA-Met [K14230]
- VO54_03202: tRNA-Met [K14230]
- VO54_03203: tRNA-Met [K14230]
- VO54_03556: tRNA-Met [K14230]
- VO54_03510: tRNA-Phe [K14231]
- VO54_03522: tRNA-Phe [K14231]
- VO54_01404: tRNA-Pro [K14232]
- VO54_01406: tRNA-Pro [K14232]
- VO54_01403: tRNA-Ser [K14233]
- VO54_01561: tRNA-Ser [K14233]
- VO54_03401: tRNA-Ser [K14233]
- VO54_02231: tRNA-Thr [K14234]
- VO54_02234: tRNA-Thr [K14234]
- VO54_02229: tRNA-Trp [K14235]
- VO54_02233: tRNA-Tyr [K14236]
- VO54_02503: tRNA-Val [K14237]
- VO54_02504: tRNA-Val [K14237]

The pathway described above: Aminoacyl-tRNA biosynthesis - Elizabethkingia miricola
KEGG pathway elb00970
Class: Genetic Information Processing > Translation
